Gluconeogenesis in Desulfosporosinus orientis DSM 765

Class: Carbohydrate biosynthesis. Proteins placed by automatic annotation (unreviewed entries).

Member: pyruvate, water dikinase (EC 2.7.9.2). Genes: Desor_2514 (G7WGJ5)
  pyruvate + ATP + H2O = phosphoenolpyruvate + AMP + phosphate + 2 H(+) [RHEA:11364]
Member: glucose-6-phosphate isomerase (EC 5.3.1.9). Genes: pgi (Desor_3356, G7WDU7)
  alpha-D-glucose 6-phosphate = beta-D-fructose 6-phosphate [RHEA:11816]
Member: triose-phosphate isomerase (EC 5.3.1.1). Genes: tpiA (Desor_5459, G7WGA1)
  D-glyceraldehyde 3-phosphate = dihydroxyacetone phosphate [RHEA:18585]
Member: phosphoenolpyruvate carboxykinase (ATP) (EC 4.1.1.49). Genes: pckA (Desor_1340, G7W5R4)
  oxaloacetate + ATP = phosphoenolpyruvate + ADP + CO2 [RHEA:18617]
Member: L-serine ammonia-lyase (EC 4.3.1.17). Genes: Desor_4718 (G7WG28)
  L-serine = pyruvate + NH4(+) [RHEA:19169]
Member: pyruvate carboxylase (EC 6.4.1.1). Genes: Desor_1423 (G7W8E0)
  hydrogencarbonate + pyruvate + ATP = oxaloacetate + ADP + phosphate + H(+) [RHEA:20844]
